EMBL GEMs Dolosicoccus paucivorans DSM 15742: Cysteine Metabolism
Organism: Dolosicoccus paucivorans DSM 15742
7 reactions and 4 genes.
The model file names no subsystems; reactions are grouped by the subsystem or pathway that their identifiers have in BiGG, VMH, KEGG or MetaCyc, so a group may be only a fragment of its pathway.

reaction | equation | compartment | EC | gene rule | PMID
Alanyl aminopeptidase (cys-gly) | Cys-Gly + H2O -> L-Cysteine + Glycine | cytosol | 3.4.13.18 | - | -
Cysteine synthase  Thiosulfate | O-Acetyl-L-serine + Reduced thioredoxin + Thiosulfate <-> Acetate + L-Cysteine + H+ + Sulfite + Oxidized thioredoxin | cytosol | 2.5.1.47, 2.5.1.49, 4.2.99.8 | WP_092084312.1 | -
Sulfate adenyltransferase | ATP + GTP + H2O + Sulfate -> Adenosine 5'-phosphosulfate + GDP + Phosphate + Diphosphate | cytosol | 2.7.7.4 | WP_092085685.1 | -
Serine O-acetyltransferase | Acetyl-CoA + L-Serine <-> O-Acetyl-L-serine + CoA | cytosol | 2.3.1.30 | WP_092084314.1 | -
Cysteine synthase | O-Acetyl-L-serine + Hydrogen sulfide -> Acetate + L-Cysteine + H+ | cytosol | 2.5.1.65 | WP_092084312.1 | -
Cysteine synthase | O-Acetyl-L-serine + Hydrogen sulfide -> Acetate + L-Cysteine | cytosol | 2.5.1.47, 2.5.1.65 | WP_092084312.1 | -
O-acetyl-L-serine sulfhydrylase | O-Acetyl-L-serine + Thiosulfate -> Acetate + S-Sulfo-L-cysteine | cytosol | 2.5.1.47 | WP_092084312.1 or WP_092085611.1 | -

Genes: WP_092084312.1, WP_092085685.1, WP_092084314.1, WP_092085611.1